Organism: Alkalitalea saponilacus. Proteins placed by automatic annotation (unreviewed entries).

Sub-pathway: D-xylulose 5-phosphate from L-arabinose (bacterial route)
Step 1 of 3: L-arabinose isomerase (EC 5.3.1.4). Genes: araA (SAMN03080601_00141, A0A1T5A8G9)
  beta-L-arabinopyranose = L-ribulose [RHEA:14821]
Step 2 of 3: ribulokinase (EC 2.7.1.16). Genes: araB (SAMN03080601_00144, A0A1T5A8D9)
  L-ribulose + ATP = L-ribulose 5-phosphate + ADP + H(+) [RHEA:22072]
  D-ribulose + ATP = D-ribulose 5-phosphate + ADP + H(+) [RHEA:17601]

Pathway: L-arabinose degradation via L-ribulose (carbohydrate degradation) in Alkalitalea saponilacus.
